Organism: Acer truncatum
Source: MapMan bin assignment (PLAZA 5.0)

Genes assigned to this bin (3):
- Atru.BG.260.p
- Atru.chr5.324
- Atru.chr9.1470

MapMan bin: Cytoskeleton organisation > microtubular network > Kinesin microtubule-based motor protein activities > motor protein (Kinesin-U)
Identifier: 20.1.3.13
Parent bin: Cytoskeleton organisation > microtubular network > Kinesin microtubule-based motor protein activities
